MapMan bin: Photosynthesis > photophosphorylation > chlororespiration > NADH dehydrogenase-like (NDH) complex > assembly and maintenance > assembly factor (CRR7)
Species: Secale cereale
Database: MapMan bin assignment (PLAZA 5.0)
Identifier: 1.1.8.1.6.6
Parent bin: Photosynthesis > photophosphorylation > chlororespiration > NADH dehydrogenase-like (NDH) complex > assembly and maintenance

Genes assigned to this bin (1):
- GWHGASIY016056
